Organism: Streptosporangium saharense. Proteins placed by automatic annotation (unreviewed entries).

Sub-pathway: L-glutamate 5-semialdehyde from L-glutamate
Step 1 of 2: glutamate 5-kinase (EC 2.7.2.11). Genes: proB (FHS44_003290, A0A7W7QMF1)
  L-glutamate + ATP = L-glutamyl 5-phosphate + ADP [RHEA:14877]
Step 2 of 2: glutamate-5-semialdehyde dehydrogenase (EC 1.2.1.41). Genes: proA (FHS44_003291, A0A7W7QMG3)
  L-glutamate 5-semialdehyde + phosphate + NADP(+) = L-glutamyl 5-phosphate + NADPH + H(+) [RHEA:19541]

Sub-pathway: L-proline from L-glutamate 5-semialdehyde
Step 1 of 1: pyrroline-5-carboxylate reductase (EC 1.5.1.2). Genes: proC (FHS44_000226, A0A7W7VKA7)
  L-proline + NAD(+) = (S)-1-pyrroline-5-carboxylate + NADH + 2 H(+) [RHEA:14105]
  L-proline + NADP(+) = (S)-1-pyrroline-5-carboxylate + NADPH + 2 H(+) [RHEA:14109]

Not placed at a step:
Other members. Genes: FHS44_005499 (A0A7W7VPW4)

Pathway: L-proline biosynthesis (amino-acid biosynthesis) in Streptosporangium saharense.
